EMBL GEMs Fimbriimonas ginsengisoli Gsoil 348: Exchange and demand reactions
Organism: Fimbriimonas ginsengisoli Gsoil 348
188 reactions.

Boundary reactions, extracellular space, both ways: (R)-Propane-1,2-diol; (S)-Propane-1,2-diol; D-Glucose; H2O; H+; 2 Hydroxymethyl phenol; 2-Phosphoglycolate; L-Leucine; 3-Methylbutanoic acid; 4-Hydroxybenzaldehyde; 4-Hydroxybenzoate; L-Alanine; Chloride; L-Arabinose; Alpha-L-Arabinan (3 subunits); Acetoacetate; Acetaldehyde; Acetate; Choline; N-Acetylneuraminate; 4-Amino-4-deoxy-L-arabinose modified core oligosaccharide lipid A; Phosphate; Adenosine; Ammonium; 2-Oxoglutarate; L-Malate; D-Alanyl-D-alanine; L-Asparagine; D-Alanine; L-Threonine; L-Arginine; Allantoin; Cys-Gly; Maltose; Amylose (n=300 repeat units, alpha-1,4-glc); N-Acetyl-D-glucosamine(anhydrous)N-Acetylmuramic acid; D Arabinose; Fe3+; Arbutin; Arsenite; Arsenate; Potassium; Cellobiose; Methanol; Alpha Methyl D glucoside; Beta Methylglucoside; R R 2 3 Butanediol; Butanesulfonate; Butyrate (n-C4:0); Benzoate; Calcium; Cellulose (n=4 repeating units); Citrate; Magnesium; Mn2+; Co2+; Zinc; Formate; Oxalate; CO2; Cytosine; Cu2+; O2; L-Glutamate; Cytidine; Diacetyl; Deoxycytidine; Deoxyribose; Celluose (n=500 repeating units, beta-1,4 glc); Phosphoethanolamine KDO(2)-lipid (A); D-Galacturonate; Ethanesulfonate; Ethanol; H2; Fe2+; Enterochelin; Fe-enterobactin; D-Fructose; L-Fucose; Fumarate; Glycerophosphoglycerol; L-Galactonate; D-Galactonate; D Galactarate; D-Galactarate; Galactomannan(n=4 repeat units mannose, alpha-1,4 man); Galactomannan (n=600 repeat units mannose, alpha-1,4 man); Galactomannan(n=6 repeat units mannose, alpha-1,4 man); Reduced glutathione; D-Gluconate; Glucomannan (n=4 repeat units, glc beta-1,4 man); Glucomannan (n=600 repeat units, glc beta-1,4 man); Glucomannan (n=6 repeat units, glc beta-1,4 man); D-Glucarate; D-Glucuronate; Beta-1,3/1,4-glucan (Barley, n=1500, Glc beta1->3,4 Glc); Beta-1,3/1,4-glucan (Barley, n=6, Glc beta1->3,4 Glc); Beta-1,3/1,4-glucan (Barley, n=4, Glc beta1->3,4 Glc); Glycerol 3-phosphate; D-Glyceraldehyde; Glycine betaine; (R)-Glycerate; Glycolate; Glycogen (n=1500 repeat units) (glc alpha 1,4/6 glc); Glycerol; 4-Amino-4-deoxy-L-arabinose modified core oligosaccharide lipid A (G. metallireducens, variant 1); 4-Amino-4-deoxy-L-arabinose modified core oligosaccharide lipid A (G. metallireducens, variant 2); Guanine; Carbonic acid; Hydrogen sulfide; 3-hydroxycinnamic acid; L-Histidine; 4-Hydroxyphenylacetate; 3-(3-hydroxy-phenyl)propionate; Hydroquinone; Hypoxanthine; Hexanoate (n-C6:0); Taurine; Indole 3 acetaldehyde; L-Idonate; L-Isoleucine; Myo-Inositol; Isethionic acid; KDO(2)-lipid IV(A); Alpha L Arabinan; Lactose; L-Cysteate; L-Lactate; Laminaribiose; Laminarin (n=30 repeat units, beta -1,3 glc); L-Lyxose; Maltoheptaose; D-Mannose 1-phosphate; Mannotetraose; Two linked disacharide pentapeptide murein units (uncrosslinked, middle of chain); Two disacharide linked murein units, pentapeptide crosslinked tetrapeptide (A2pm->D-ala) (middle of chain); Three disacharide linked murein units (pentapeptide crosslinked tetrapeptide (A2pm->D-ala) tetrapeptide corsslinked tetrapeptide (A2pm->D-ala)) (middle of chain); Two disacharide linked murein units, tetrapeptide corsslinked tetrapeptide (A2pm->D-ala) (middle of chain); Three disacharide linked murein units (tetrapeptide crosslinked tetrapeptide (A2pm->D-ala) & tetrapeptide corsslinked tetrapeptide (A2pm->D-ala)) (middle of chain); Two linked disacharide pentapeptide and tetrapeptide murein units (uncrosslinked, middle of chain); Two linked disacharide tetrapeptide murein units (uncrosslinked, middle of chain); Two linked disacharide tetrapeptide and tripeptide murein units (uncrosslinked, middle of chain); Two linked disacharide pentapeptide and tripeptide murein units (uncrosslinked, middle of chain); Molybdate; Undecaprenyl-diphospho-N-acetylmuramoyl-(N-acetylglucosamine)-L-ala-D-glu-meso-2,6-diaminopimeloyl-D-ala-D-ala; Methanesulfonate; NMN; Nitrite; N Ribosylnicotinamide C11H15N2O5; Nitrate.
Boundary reactions, extracellular space, both ways: Phenylacetaldehyde; Phenylacetic acid; Phthiocerol dimycocerosate A (Mtb); (R)-Pantothenate; Propionate (n-C3:0); Putrescine; Pyruvate; Sulfate; L-Valine; Raffinose; Ribitol; Spermidine; Urea; D-Ribose; L-Rhamnose; Salicin; D-Sorbitol; Sulfite; Sulfur; Sulfoacetate; D-tartrate; Thiamin; Thymine; Toluene; Trehalose; Thiosulfate; Uracil; Xanthine; Xylan (12 backbone units, 3 glcur side chain); Xylan (4 backbone units, 1 glcur side chain); Xylan (8 backbone units, 2 glcur side chain); Xylotriose; D-Xylose; Xylobiose.
Boundary reactions, cytosol, leaves the system: 5'-deoxyribose; Bis-molybdopterin guanine dinucleotide; Heme O; Siroheme.